# Coenzyme metabolism > prenylquinone synthesis > accessory proteins > accessory protein (COQ9)

Organism: Galdieria sulphuraria
Source: MapMan bin assignment (Mercator4 X4, Ensembl Plants 39)

Genes assigned to this bin (1):
- Gasu_33940 (uncharacterized protein)

Identifier: 7.8.4.3
Parent bin: Coenzyme metabolism > prenylquinone synthesis > accessory proteins
